Protein translocation > endoplasmic reticulum > co-translational insertion system > accessory component Sec63
Solanum tuberosum, MapMan bin assignment (PLAZA 5.0)

Identifier: 23.3.1.5
Parent bin: Protein translocation > endoplasmic reticulum > co-translational insertion system

Genes assigned to this bin (2):
- PGSC0003DMG400002680
- PGSC0003DMG402009494
